Pathway: Lysine degradation - Rhizobium tropici
KEGG pathway rtr00310
Organism: Rhizobium tropici (Prokaryotes > Bacteria > Alphaproteobacteria > Rhizobium)
Genes are placed on KEGG's reference pathway by orthology. The organism may not use every step.
Class: Metabolism > Amino acid metabolism

Lysine degradation, bacteria, L-lysine => glutarate => succinate/acetyl-CoA (module M00957, partly present)
1) L-Lysine => 5-Aminopentanamide. Reaction R00449. No gene is listed for this step.
2) 5-Aminopentanamide => 5-Aminopentanoate. Reaction R02273. No gene is listed for this step.
3) 5-Aminopentanoate <=> 5-Oxopentanoate. 5-Aminopentanoate + 2-Oxoglutarate <=> 5-Oxopentanoate + L-Glutamate (R02274, EC 2.6.1.48). Catalysed by 4-aminobutyrate aminotransferase / (S)-3-amino-2-methylpropionate transaminase / 5-aminovalerate transaminase: RTCIAT899_CH17390.
4) 5-Oxopentanoate <=> Glutarate. 5-Oxopentanoate + NAD+ + H2O <=> Glutarate + NADH + H+ (R02401, EC 1.2.1.20). Catalysed by succinate-semialdehyde dehydrogenase / glutarate-semialdehyde dehydrogenase: RTCIAT899_CH00450, RTCIAT899_PA00675, RTCIAT899_PC03850, RTCIAT899_PC06520, RTCIAT899_PC08345.
5) Glutarate + 2-Oxoglutarate => (S)-2-Hydroxyglutarate + Succinate. Reaction R12216. No gene is listed for this step.
6) (S)-2-Hydroxyglutarate => 2-Oxoglutarate. Reaction R12217. No gene is listed for this step.
7) From the product of step 4: Glutarate => Glutaryl-CoA. Glutarate + Succinyl-CoA <=> Glutaryl-CoA + Succinate (R13035, EC 2.8.3.-). Catalysed by glutaryl-CoA transferase: RTCIAT899_CH11515.
8) Glutaryl-CoA => Crotonoyl-CoA. Glutaryl-CoA + Electron-transferring flavoprotein <=> Crotonoyl-CoA + Reduced electron-transferring flavoprotein + CO2 (R02488, EC 1.3.8.6). Catalysed by glutaryl-CoA dehydrogenase: RTCIAT899_CH14280, RTCIAT899_PB02060.
9) Crotonoyl-CoA => (S)-3-Hydroxybutanoyl-CoA. (S)-3-Hydroxybutanoyl-CoA <=> Crotonoyl-CoA + H2O (R03026, EC 4.2.1.17). Catalysed by enoyl-CoA hydratase: RTCIAT899_CH02205; 3-hydroxyacyl-CoA dehydrogenase / enoyl-CoA hydratase / 3-hydroxybutyryl-CoA epimerase: RTCIAT899_CH03060.
10) (S)-3-Hydroxybutanoyl-CoA <=> Acetoacetyl-CoA. (S)-3-Hydroxybutanoyl-CoA + NAD+ <=> Acetoacetyl-CoA + NADH + H+ (R01975, EC 1.1.1.35). Catalysed by 3-hydroxyacyl-CoA dehydrogenase / enoyl-CoA hydratase / 3-hydroxybutyryl-CoA epimerase: RTCIAT899_CH03060.
11) Acetoacetyl-CoA => Acetyl-CoA. 2 Acetyl-CoA <=> CoA + Acetoacetyl-CoA (R00238, EC 2.3.1.9). Catalysed by acetyl-CoA C-acetyltransferase: RTCIAT899_CH03055, RTCIAT899_CH17580, RTCIAT899_CH18015, RTCIAT899_PB01930.

Lysine degradation, bacteria, L-lysine => D-lysine => succinate (module M00960, partly present)
1) L-Lysine <=> D-Lysine. Reaction R00460. No gene is listed for this step.
2) D-Lysine <=> 6-Amino-2-oxohexanoate (R13034). Catalysed by D-lysine oxidase: RTCIAT899_CH03695.
3) 6-Amino-2-oxohexanoate => Delta1-Piperideine-2-carboxylate. 6-Amino-2-oxohexanoate <=> Delta1-Piperideine-2-carboxylate + H2O (R04175). Non-enzymatic.
4) Delta1-Piperideine-2-carboxylate => L-Pipecolate. L-Pipecolate + NADP+ <=> Delta1-Piperideine-2-carboxylate + NADPH + H+ (R02203, EC 1.5.1.21). Catalysed by delta1-piperideine-2-carboxylate reductase: RTCIAT899_PC02210.
5) L-Pipecolate => (S)-2,3,4,5-Tetrahydropyridine-2-carboxylate. (S)-2,3,4,5-Tetrahydropyridine-2-carboxylate <=> L-Pipecolate (R08414). Catalysed by L-pipecolate oxidase: RTCIAT899_CH17455.
6) (S)-2,3,4,5-Tetrahydropyridine-2-carboxylate => L-2-Aminoadipate 6-semialdehyde. Reaction R02317. No gene is listed for this step.
7) L-2-Aminoadipate 6-semialdehyde <=> L-2-Aminoadipate (R13037). Catalysed by L-aminoadipate-semialdehyde dehydrogenase: RTCIAT899_CH17450, RTCIAT899_PC04450.
8) L-2-Aminoadipate <=> 2-Oxoadipate. Reaction R01939. No gene is listed for this step.
9) 2-Oxoadipate => (R)-2-Hydroxyglutarate. 2-Oxoadipate + Oxygen <=> (R)-2-Hydroxyglutarate + CO2 (R13011, EC 1.13.11.93). Catalysed by 2-oxoadipate dioxygenase/decarboxylase: RTCIAT899_PC04455.
10) (R)-2-Hydroxyglutarate <=> 2-Oxoglutarate (R13036, EC 1.1.-.-). Catalysed by (R)-2-hydroxyglutarate dehydrogenase: RTCIAT899_PC04440.
11) 2-Oxoglutarate => Succinate. Reaction R12216. No gene is listed for this step.

Further reactions
[Dihydrolipoyllysine-residue succinyltransferase] S-glutaryldihydrolipoyllysine => Glutaryl-CoA. Glutaryl-CoA + Enzyme N6-(dihydrolipoyl)lysine <=> CoA + [Dihydrolipoyllysine-residue succinyltransferase] S-glutaryldihydrolipoyllysine (R02571, EC 2.3.1.61). Catalysed by 2-oxoglutarate dehydrogenase E2 component (dihydrolipoamide succinyltransferase): sucB (RTCIAT899_CH16820), RTCIAT899_PC02370.
Enzyme N6-(dihydrolipoyl)lysine => Enzyme N6-(lipoyl)lysine. Enzyme N6-(dihydrolipoyl)lysine + NAD+ <=> Enzyme N6-(lipoyl)lysine + NADH + H+ (R07618, EC 1.8.1.4). Catalysed by dihydrolipoyl dehydrogenase: RTCIAT899_CH08615, RTCIAT899_CH16795.
5-Aminopentanal => 5-Aminopentanoate. 5-Aminopentanal + NAD+ + H2O <=> 5-Aminopentanoate + NADH + H+ (R12215, EC 1.2.1.19). Catalysed by aminobutyraldehyde dehydrogenase: RTCIAT899_CH15665.
L-Lysine <=> (3S)-3,6-Diaminohexanoate (R00461, EC 5.4.3.2). Catalysed by lysine 2,3-aminomutase: RTCIAT899_CH17845.
D-Lysine <=> 6-Amino-2-oxohexanoate. D-Lysine + 2-Oxo acid <=> 6-Amino-2-oxohexanoate + D-Amino acid (R02851, EC 2.6.1.21). Catalysed by D-alanine transaminase: RTCIAT899_CH08685.
L-Hydroxylysine => 5-Phosphooxy-L-lysine. GTP + L-Hydroxylysine <=> GDP + 5-Phosphooxy-L-lysine (R03378, EC 2.7.1.81). Catalysed by hydroxylysine kinase: RTCIAT899_PC06515.
4-Trimethylammoniobutanal => 4-Trimethylammoniobutanoate. 4-Trimethylammoniobutanal + NAD+ + H2O <=> 4-Trimethylammoniobutanoate + NADH + H+ (R03283, EC 1.2.1.3). Catalysed by aldehyde dehydrogenase (NAD+): RTCIAT899_PC00075, RTCIAT899_PC01250, RTCIAT899_PC06200, RTCIAT899_PC08335.
